CTP biosynthesis via de novo pathway in Nocardioides daedukensis

Class: Pyrimidine metabolism. Proteins placed by automatic annotation (unreviewed entries).

Sub-pathway: UDP from UMP (UMPK route)
Step 1 of 1: UMP kinase (EC 2.7.4.22). Genes: pyrH (BJ980_001054, A0A7Y9RWU6)
  UMP + ATP = UDP + ADP [RHEA:24400]

Sub-pathway: CTP from UDP
Step 2 of 2: CTP synthase (glutamine hydrolyzing) (EC 6.3.4.2). Genes: pyrG (BJ980_000407, A0A7Y9RY84)
  UTP + L-glutamine + ATP + H2O = CTP + L-glutamate + ADP + phosphate + 2 H(+) [RHEA:26426]
  UTP + NH4(+) + ATP = CTP + ADP + phosphate + 2 H(+) [RHEA:16597]
  L-glutamine + H2O = L-glutamate + NH4(+) [RHEA:15889]
